One subsystem of AGORA2 Providencia stuartii MRSN 2154, a genome-scale metabolic model of Providencia stuartii MRSN 2154, version 2.01: 8 reactions and 17 genes.
Reactions are grouped by the subsystem they have in other AGORA2 strains.

1. 2-dehydro-3-deoxy-6-phosphogalactonate aldolase, EC 4.1.2.21
   2-Dehydro-3-deoxy-D-galactonate 6-phosphate <=> Glyceraldehyde 3-phosphate + Pyruvate  (cytoplasm)
   Genes: S70_RS14240
   MetaNetX MNXR55208

2. Tagatose-bisphosphate aldolase, EC 4.1.2.40
   D-Tagatose 1,6-biphosphate <=> Dihydroxyacetone phosphate + Glyceraldehyde 3-phosphate  (cytoplasm)
   Genes: S70_RS08635
   MetaNetX MNXR51075

3. Galactokinase, EC 2.7.1.6
   ATP + D-Galactose => ADP + D-galactopyranose 1-phosphate + H+  (cytoplasm)
   Genes: S70_RS03380 or WP_004921653.1
   MetaNetX MNXR32659

4. Galactose-1-Phosphate Uridylyltransferase, EC 2.7.7.10, 2.7.7.64
   D-galactopyranose 1-phosphate + H+ + UTP <=> Diphosphate + UDP-D-galactose(2-)  (cytoplasm)
   Genes: S70_RS03385 or VQ573_RS06650 [WP_004921656.1]
   Rhea 14212; KEGG R00502; MetaNetX MNXR100014

5. UDPglucose 4-Epimerase, EC 5.1.3.2
   UDPglucose <=> UDP-D-galactose(2-)  (cytoplasm)
   Genes: galE [WP_004921658.1] or galE [WP_014657217.1] or S70_RS10670 or S70_RS03390 or S70_RS01540 or S70_RS06020 or WP_014656695.1
   KEGG R00291; MetaNetX MNXR105057

6. UDPglucose-Hexose-1-Phosphate Uridylyltransferase, EC 2.7.7.12
   D-galactopyranose 1-phosphate + UDPglucose <=> D-Glucose 1-phosphate + UDP-D-galactose(2-)  (cytoplasm)
   KEGG R00955; MetaNetX MNXR105090

7. UTP-Glucose-1-Phosphate Uridylyltransferase, EC 2.7.7.9
   D-Glucose 1-phosphate + H+ + UTP <=> Diphosphate + UDPglucose  (cytoplasm)
   Genes: galU [WP_004927318.1] or S70_RS06360 or S70_RS00645 or WP_004920281.1
   MetaNetX MNXR69105

8. 1,4-Lactone hydroxyacylhydrolase
   1,4-Lactone + H2O <=> 4-Hydroxyacid + H+  (cytoplasm)
   Genes: pth [WP_004919378.1]

Subsystem: Galactose metabolism